Organism: Rhizobium vallis. Proteins placed by automatic annotation (unreviewed entries).

Sub-pathway: L-glutamate from L-proline
Step 2 of 2: L-glutamate gamma-semialdehyde dehydrogenase (EC 1.2.1.88); proline dehydrogenase (EC 1.5.5.2). Genes: EFQ99_24710 (A0A3S0SNB6)
  L-glutamate 5-semialdehyde + NAD(+) + H2O = L-glutamate + NADH + 2 H(+) [RHEA:30235]
  L-proline + a quinone = (S)-1-pyrroline-5-carboxylate + a quinol + H(+) [RHEA:23784]

Pathway: L-proline degradation into L-glutamate (amino-acid degradation) in Rhizobium vallis.
